Oleoresin monoterpene volatiles biosynthesis

Organism: Oryza barthii
Source: Plant Reactome R-OBA-1119593; GO: monoterpene biosynthetic process (GO:0043693)

Inferred computationally, by protein orthology, from the curated rice pathway; names of forms and residue numbers follow that pathway's proteins.

Part of: Secondary metabolism

Steps:

Reaction 1: (-)-(4S)-limonene synthase
Equation: GPP -> (-)-limonene + PPi
Takes place in: plastid stroma
Enzyme or catalyst: (4S)-limonene synthase, (4S)-limonene synthase activity (EC 4.2.3.16)
Where:
  GPP = geranyl diphosphate
  (-)-limonene = (4S)-limonene
  (4S)-limonene synthase = any of OBART01G00560, OBART01G24160

Genes (2): OBART01G00560, OBART01G24160